# Protein translocation > chloroplast > thylakoid membrane SRP insertion system > membrane insertase (ALB3/ALB4)

Organism: Brassica oleracea
Source: MapMan bin assignment (PLAZA 5.0)

Genes assigned to this bin (3):
- BolC7t42327H
- BolC4t27325H
- BolC5t31297H

Identifier: 23.1.7.5
Parent bin: Protein translocation > chloroplast > thylakoid membrane SRP insertion system
